One subsystem of EMBL GEMs Dysgonomonas macrotermitis DSM 27370, a genome-scale metabolic model of Dysgonomonas macrotermitis DSM 27370: 3 reactions and 2 genes.
The model file names no subsystems; reactions are grouped by the subsystem or pathway that their identifiers have in BiGG, VMH, KEGG or MetaCyc, so a group may be only a fragment of its pathway.

- FMN + H2O -> Phosphate + Riboflavin in the cytosol. ACP1 FMN (EC 3.1.3.2), encoded by WP_062175555.1.
- GTP + 3 H2O -> Formate + 2 H+ + Diphosphate + 2 5 Diamino 6 hydroxy 4 5 phosphoribosylamino pyrimidine in the cytosol. GTP cyclohydrolase II, no gene assigned.
- H+ + H2O + 2 5 Diamino 6 hydroxy 4 5 phosphoribosylamino pyrimidine -> 5-Amino-6-(5'-phosphoribosylamino)uracil + Ammonium in the cytosol. Diaminohydroxyphosphoribosylaminopyrimidine deaminase, encoded by WP_062179559.1.

Genes: WP_062175555.1, WP_062179559.1

Subsystem: Riboflavin metabolism